One carbon pool by folate - Colwellia psychrerythraea
KEGG pathway cps00670
Organism: Colwellia psychrerythraea (Prokaryotes > Bacteria > other Gammaproteobacteria > Colwellia)
The steps and any description are KEGG's general ones. This genome's genes are matched to them by orthology.
Class: Metabolism > Metabolism of cofactors and vitamins

Betaine biosynthesis, choline => betaine (module M00555, complete in this genome)
Step 1: Choline => Betaine aldehyde. Choline + Acceptor <=> Betaine aldehyde + Reduced acceptor (R01025, EC 1.1.99.1). Catalysed by choline dehydrogenase: betA1 (CPS_1334), betA2 (CPS_4010).
Step 2: Betaine aldehyde => Betaine. Betaine aldehyde + NAD+ + H2O <=> Betaine + NADH + 2 H+ (R02565, EC 1.2.1.8). Catalysed by betaine-aldehyde dehydrogenase: CPS_0096, betB1 (CPS_1333), betB2 (CPS_4011). Alternatively: Betaine aldehyde + NADP+ + H2O <=> Betaine + NADPH + 2 H+ (R02566, EC 1.2.1.8). Catalysed by betaine-aldehyde dehydrogenase: CPS_0096, betB1, betB2.

C1-unit interconversion, prokaryotes (module M00140, partly present)
Step 1: Tetrahydrofolate <=> 5,10-Methylenetetrahydrofolate. 5,10-Methylenetetrahydrofolate + Glycine + H2O <=> Tetrahydrofolate + L-Serine (R00945, EC 2.1.2.1). Catalysed by glycine hydroxymethyltransferase: glyA1 (CPS_0728), glyA2 (CPS_2477), glyA3 (CPS_3844), glyA4 (CPS_4031).
Step 2: 5,10-Methylenetetrahydrofolate <=> 5,10-Methenyltetrahydrofolate. 5,10-Methylenetetrahydrofolate + NADP+ <=> 5,10-Methenyltetrahydrofolate + NADPH (R01220, EC 1.5.1.5). Catalysed by methylenetetrahydrofolate dehydrogenase (NADP+) / methenyltetrahydrofolate cyclohydrolase: folD1 (CPS_3133), folD2 (CPS_3791).
Step 3: 5,10-Methenyltetrahydrofolate <=> 10-Formyltetrahydrofolate. 5,10-Methenyltetrahydrofolate + H2O <=> 10-Formyltetrahydrofolate + H+ (R01655, EC 3.5.4.9). Catalysed by methylenetetrahydrofolate dehydrogenase (NADP+) / methenyltetrahydrofolate cyclohydrolase: folD1, folD2.
Step 4: 10-Formyltetrahydrofolate <=> Tetrahydrofolate. Reaction R00943. No gene is listed for this step.

Further reactions
L-Methionine => S-Adenosyl-L-methionine. Orthophosphate + Diphosphate + S-Adenosyl-L-methionine <=> ATP + L-Methionine + H2O (R00177, EC 2.5.1.6). Catalysed by S-adenosylmethionine synthetase: metK (CPS_1256).
5-Methyltetrahydrofolate <=> Tetrahydrofolate. 5-Methyltetrahydrofolate + L-Homocysteine <=> Tetrahydrofolate + L-Methionine (R00946, EC 2.1.1.13). Catalysed by 5-methyltetrahydrofolate--homocysteine methyltransferase: metH (CPS_1101).
Tetrahydrofolate <=> 5,10-Methylenetetrahydrofolate. [Protein]-S8-aminomethyldihydrolipoyllysine + Tetrahydrofolate <=> Dihydrolipoylprotein + 5,10-Methylenetetrahydrofolate + Ammonia (R04125, EC 2.1.2.10). Catalysed by glycine cleavage system T protein (aminomethyltransferase): gcvT1 (CPS_1274), gcvT2 (CPS_3841).
5,10-Methylenetetrahydrofolate <=> Dihydrofolate. dUMP + 5,10-Methylenetetrahydrofolate <=> Dihydrofolate + dTMP (R02101, EC 2.1.1.45). Catalysed by thymidylate synthase: thyA (CPS_3621).
Dihydrofolate <=> Tetrahydrofolate. Tetrahydrofolate + NAD+ <=> Dihydrofolate + NADH + H+ (R00936, EC 1.5.1.3). Catalysed by dihydrofolate reductase: folA (CPS_4505).
Dihydrofolate <=> Tetrahydrofolate. Tetrahydrofolate + NADP+ <=> Dihydrofolate + NADPH + H+ (R00939, EC 1.5.1.3). Catalysed by dihydrofolate reductase: folA.
5,10-Methenyltetrahydrofolate => Folinic acid. Folinic acid <=> 5,10-Methenyltetrahydrofolate + H2O (R02300, EC 2.1.2.10). Catalysed by glycine cleavage system T protein (aminomethyltransferase): gcvT1, gcvT2.
Folinic acid => 5,10-Methenyltetrahydrofolate. ATP + Folinic acid + H+ <=> ADP + Orthophosphate + 5,10-Methenyltetrahydrofolate (R02301, EC 6.3.3.2). Catalysed by 5-formyltetrahydrofolate cyclo-ligase: CPS_3648.
5,10-Methenyltetrahydrofolate => Tetrahydrofolate. 5'-Phosphoribosylglycinamide + 5,10-Methenyltetrahydrofolate + H2O <=> 5'-Phosphoribosyl-N-formylglycinamide + Tetrahydrofolate (R04326, EC 2.1.2.2). Catalysed by phosphoribosylglycinamide formyltransferase 1: purN (CPS_3197).
10-Formyltetrahydrofolate => Tetrahydrofolate. 10-Formyltetrahydrofolate + H2O <=> Formate + Tetrahydrofolate (R00944, EC 3.5.1.10). Catalysed by formyltetrahydrofolate deformylase: purU1 (CPS_2482), purU2 (CPS_3620), purU3 (CPS_4036), purU4 (CPS_4357).
10-Formyltetrahydrofolate <=> Tetrahydrofolate. 10-Formyltetrahydrofolate + 5'-Phosphoribosylglycinamide <=> Tetrahydrofolate + 5'-Phosphoribosyl-N-formylglycinamide (R04325, EC 2.1.2.2). Catalysed by phosphoribosylglycinamide formyltransferase 1: purN.
10-Formyltetrahydrofolate <=> Tetrahydrofolate. 10-Formyltetrahydrofolate + 1-(5'-Phosphoribosyl)-5-amino-4-imidazolecarboxamide <=> Tetrahydrofolate + 1-(5'-Phosphoribosyl)-5-formamido-4-imidazolecarboxamide (R04560, EC 2.1.2.3). Catalysed by phosphoribosylaminoimidazolecarboxamide formyltransferase / IMP cyclohydrolase: purH (CPS_0552).
Folate => Tetrahydrofolate. Tetrahydrofolate + 2 NAD+ <=> Folate + 2 NADH + 2 H+ (R00937, EC 1.5.1.3). Catalysed by dihydrofolate reductase: folA.
Folate => Tetrahydrofolate. Tetrahydrofolate + 2 NADP+ <=> Folate + 2 NADPH + 2 H+ (R00940, EC 1.5.1.3). Catalysed by dihydrofolate reductase: folA.
Folate <=> Dihydrofolate. Dihydrofolate + NAD+ <=> Folate + NADH + H+ (R02235, EC 1.5.1.3). Catalysed by dihydrofolate reductase: folA.
Folate <=> Dihydrofolate. Dihydrofolate + NADP+ <=> Folate + NADPH + H+ (R02236, EC 1.5.1.3). Catalysed by dihydrofolate reductase: folA.

Other genes on the map
gcvP1 (CPS_1276): glycine dehydrogenase [K00281; EC 1.4.4.2]
gcvP2 (CPS_3846): glycine dehydrogenase [K00281; EC 1.4.4.2]
CPS_0826: putative dihydrolipoamide dehydrogenase [K00382; EC 1.8.1.4]
lpdA (CPS_4805): pyruvate dehydrogenase complex, E3 component, dihydrolipoamide dehydrogenase [K00382; EC 1.8.1.4]
gcvH1 (CPS_1275): glycine cleavage system H protein [K02437]
gcvH2 (CPS_3845): glycine cleavage system H protein [K02437]

Compounds on the reference map, across all species
ATP; S-Adenosyl-L-methionine; S-Adenosyl-L-homocysteine; Glycine; L-Serine; L-Methionine; L-Cysteine; Tetrahydrofolate; Choline; 5,10-Methylenetetrahydrofolate; L-Homocysteine; Adenosine; Sarcosine; 10-Formyltetrahydrofolate; dTMP; dUMP; Dihydrofolate; 5-Methyltetrahydrofolate; 5,10-Methenyltetrahydrofolate; Folate; Betaine aldehyde; 5-Formiminotetrahydrofolate; Betaine; N,N-Dimethylglycine; L-Cystathionine; Folinic acid

Modules complete in this genome
Tetrahydrofolate biosynthesis, GTP => THF (M00126)
Betaine biosynthesis, choline => betaine (M00555)
Glycine cleavage system (M00621)

Related pathways
Glycine, serine and threonine metabolism; Cysteine and methionine metabolism; Folate biosynthesis
